DTTP biosynthesis in Nitritalea halalkaliphila LW7

Class: Pyrimidine metabolism. Proteins placed by automatic annotation (unreviewed entries).

Member: thymidylate synthase (EC 2.1.1.45). Genes: thyA (A3SI_08421, I5C538)
  dUMP + (6R)-5,10-methylene-5,6,7,8-tetrahydrofolate = 7,8-dihydrofolate + dTMP [RHEA:12104]
